Saccharolobus islandicus HVE 10/4
=================================

Carbohydrate-active enzymes of this genome, by CAZy family (locus or protein name [GenBank protein]).
Taxonomy ID: 43080
Lineage: cellular organisms; Archaea; Thermoproteati; Thermoproteota; Thermoprotei; Sulfolobales; Sulfolobaceae; Saccharolobus
Glycoside Hydrolases (GH) in 24 proteins; GlycosylTransferases (GT) in 36 proteins; Carbohydrate Esterases (CE) in 1 proteins; Carbohydrate-Binding Modules (CBM) in 2 proteins

GH2 (1): GO599_09475 [WCM37664.1]
GH3 (1): GO599_09460 [WCM37661.1]
GH5 (1): GO599_09310 [WCM37638.1]
GH12 (2): GO599_05260 [WCM36925.1]; GO599_04990 [WCM36884.1]
GH13 (1): GO599_02335 [WCM36473.1]
GH15 (4): GO599_08210 [WCM37449.1]; GO599_08155 [WCM37440.1]; GO599_05615 [WCM36984.1]; GO599_00545 [WCM36190.1]
GH31 (2): GO599_09380 [WCM37650.1]; GO599_09530 [WCM37673.1]
GH36 (1): GO599_09895 [WCM37733.1]
GH38 (1): GO599_09305 [WCM37637.1]
GH57 (2): GO599_01375 [WCM36330.1]; GO599_00535 [WCM36188.1]
GH78 (1): GO599_09405 [WCM37655.1]
GH116 (3): GO599_04995 [WCM36885.1]; GO599_09480 [WCM38600.1]; GO599_07770 [WCM37382.1]
GH133 (1): GO599_00550 [WCM36191.1]
GH170 (1): GO599_01780 [WCM36385.1]
GT2 (15): GO599_04535 [WCM36809.1]; GO599_11050 [WCM37939.1]; GO599_06015 [WCM37060.1]; GO599_04570 [WCM38572.1]; GO599_04210 [WCM36758.1]; GO599_03135 [WCM36590.1]; GO599_04635 [WCM36824.1]; GO599_04630 [WCM38573.1]; GO599_04505 [WCM36804.1]; GO599_10460 [WCM37833.1]; GO599_09290 [WCM37634.1]; GO599_04970 [WCM36880.1]; GO599_04650 [WCM36826.1]; GO599_10510 [WCM37843.1]; GO599_04600 [WCM36819.1]
GT4 (17): GO599_04625 [WCM36823.1]; GO599_04165 [WCM36752.1]; GO599_04610 [WCM36820.1]; GO599_04145 [WCM36748.1]; GO599_04575 [WCM36814.1]; GO599_08315 [WCM37469.1]; GO599_04655 [WCM36827.1]; GO599_04140 [WCM36747.1]; GO599_09225 [WCM37622.1]; GO599_07445 [WCM37324.1]; GO599_01645 [WCM36363.1]; GO599_13865 [WCM38419.1]; GO599_04645 [WCM36825.1]; GO599_12440 [WCM38174.1]; GO599_01490 [WCM36344.1]; GO599_04620 [WCM36822.1]; GO599_08215 [WCM37450.1]
GT35 (1): GO599_01530 (fragment) [WCM38556.1]
GT66 (1): GO599_00825 [WCM36237.1]
GT115 (1): GO599_05535 [WCM36969.1]
GTnc (1): GO599_10395 [WCM37820.1]
CE9 (1): GO599_07765 (NagA) [WCM37381.1]
CBM48+GH13 (2): GO599_02325 (TreZ) [WCM36471.1]; GO599_02330 (GlgX) [WCM36472.1]